Coenzyme A biosynthesis in Caminicella sporogenes DSM 14501

Class: Cofactor biosynthesis. Proteins placed by automatic annotation (unreviewed entries).

Sub-pathway: CoA from (R)-pantothenate
Step 1 of 5: pantothenate kinase (EC 2.7.1.33). Genes: coaX (SAMN02745883_01569, A0A1M6QRG3)
  (R)-pantothenate + ATP = (R)-4'-phosphopantothenate + ADP + H(+) [RHEA:16373]
Step 3 of 5: phosphopantothenoylcysteine decarboxylase (EC 4.1.1.36); phosphopantothenate--cysteine ligase (CTP) (EC 6.3.2.5). Genes: coaBC (SAMN02745883_00217, A0A1M6LIF5)
  N-[(R)-4-phosphopantothenoyl]-L-cysteine + H(+) = (R)-4'-phosphopantetheine + CO2 [RHEA:16793]
  (R)-4'-phosphopantothenate + L-cysteine + CTP = N-[(R)-4-phosphopantothenoyl]-L-cysteine + CMP + diphosphate + H(+) [RHEA:19397]
Step 4 of 5: pantetheine-phosphate adenylyltransferase (EC 2.7.7.3). Genes: coaD (SAMN02745883_00198, A0A1M6LGI9)
  (R)-4'-phosphopantetheine + ATP + H(+) = 3'-dephospho-CoA + diphosphate [RHEA:19801]
Step 5 of 5: dephospho-CoA kinase (EC 2.7.1.24). Genes: coaE (SAMN02745883_00398, A0A1M6LYY1)
  3'-dephospho-CoA + ATP = ADP + CoA + H(+) [RHEA:18245]
